# Mycolic acid biosynthesis - Streptococcus mutans NN2025 (serotype c)
KEGG pathway smc00074
Organism: Streptococcus mutans NN2025 (serotype c) (Prokaryotes > Bacteria > Bacilli > Streptococcus)
Derived from the reference map by orthology, which does not show that the pathway is active here.
Class: Metabolism > Lipid metabolism

Mycolic acids are alpha-alkyl, beta-hydroxy long-chain fatty acids, which are essential components of the cell walls of mycobacteria and related bacteria such as Nocardia and Rhodococcus. The structures of mycolic acids are composed of a meromycolic chain and an alpha-branch. Functional groups and carbon chain lengths vary depending on the genus, species and strain levels of bacteria. Corynebacteria also synthesize mycolic acids, called corynomycolic acids, which are shorter and less modified than mycobacterial mycolic acids. In mycobacteria, the biosynthetic pathway starts with de novo synthesis and elongation of fatty acids by FAS I and FAS II, respectively. FAS II products undergo further elongation, desaturation and modification to produce meromycolic acids, while carboxylation of very-long-chain acyl-CoA further elongated by FAS I yields carboxyacyl-CoA (alpha-branch). Mycolic beta-ketoester formed by condensation of the activated meromycolic chain and the carboxylated acyl chain, upon reduction, leads to the mature mycolate, TMM (trehalose monomycolate). Mycolyltransferase (Ag85) then catalyzes the transfer of a mycolate from TMM to the cell wall arabinogalactan and to other TMMs to form mAGP and TDM (trehalose dimycolate), respectively.

## Reactions
  Malonyl-CoA + Acyl-carrier protein => Malonyl-[acyl-carrier protein]. Malonyl-CoA + Acyl-carrier protein <=> CoA + Malonyl-[acyl-carrier protein] (R01626, EC 2.3.1.39). Catalysed by [acyl-carrier-protein] S-malonyltransferase: fabD (SmuNN2025_0382).
  Apo-[acyl-carrier protein] => Acyl-carrier protein. CoA + Apo-[acyl-carrier protein] <=> Adenosine 3',5'-bisphosphate + Acyl-carrier protein (R01625, EC 2.7.8.7). Catalysed by holo-[acyl-carrier protein] synthase: acpS (SmuNN2025_0302).

## Other genes on the map
  acpP (SmuNN2025_0023): putative acyl carrier protein [K02078]
  acp (SmuNN2025_0380): putative acyl carrier protein [K02078]
